# Vesicle trafficking > post-Golgi trafficking > vesicle tethering > TRAPP-III-complex-specific components > component TRAPPC12

Organism: Durio zibethinus
Source: MapMan bin assignment (PLAZA 5.0)

Genes assigned to this bin (2):
- Duzib147G0857
- Duzib264G0874

Identifier: 22.3.4.7.3
Parent bin: Vesicle trafficking > post-Golgi trafficking > vesicle tethering > TRAPP-III-complex-specific components
